KBase model GCF_000317025.1: Reactions with no subsystem (part 2 of 2)
Organism: Pleurocapsa sp. PCC 7327
222 reactions and 209 genes.

reaction | equation | compartment | EC | gene rule | PMID
rxn05381_c0: 14-methyl-3-hydroxy-hexa-decanoyl-ACP hydro-lyase | 14-methyl-3-hydroxy-hexa-decanoyl-ACP -> H2O + 14-methyl-trans-hexa-dec-2-enoyl-ACP | cytosol | 4.2.1.0 | - | -
rxn05438_c0: 14-methyl-trans-hexa-dec-2-enoyl-ACP:NAD+ oxidoreductase (A-specific) | NADH + H+ + 14-methyl-trans-hexa-dec-2-enoyl-ACP -> NAD + 14-methyl-hexa-decanoyl-ACP | cytosol | 1.3.1.0 | PLE7327_RS11440 | -
rxn10311_c0: anteisoheptadecanoyl-lipoteichoic acid synthesis (n=24), linked, N-acetylglucosamine substituted | 24 UDP-N-acetylglucosamine + Anteisoheptadecanoyllipoteichoic acid (n=24), linked, unsubstituted <-> 24 UDP + Anteisoheptadecanoyllipoteichoic acid (n=24), linked, N-acetyl-D-glucosamine | cytosol | 2.7.8.- | PLE7327_RS12540 | -
rxn00973_c0: citrate hydroxymutase | Citrate <-> Isocitrate | cytosol | 4.2.1.3 | PLE7327_RS07840 | -
rxn13783_c0: DNA replication | -> DNA replication | cytosol | - | PLE7327_RS05865 and PLE7327_RS08585 and PLE7327_RS10040 and PLE7327_RS10380 and PLE7327_RS05045 and PLE7327_RS17355 and PLE7327_RS13505 and PLE7327_RS15420 and PLE7327_RS04270 and PLE7327_RS14505 and PLE7327_RS00020 and PLE7327_RS00005 and PLE7327_RS04420 and PLE7327_RS16070 and PLE7327_RS08485 and PLE7327_RS19685 and PLE7327_RS15940 and PLE7327_RS20605 and PLE7327_RS10925 and PLE7327_RS12645 and PLE7327_RS13400 | -
rxn12008_c0: rxn12008 | Isopentenyldiphosphate + all-trans-Heptaprenyl diphosphate -> PPi + H+ + Farnesylfarnesylgeraniol | cytosol | 2.5.1.- | PLE7327_RS03950 | -
rxn05028_c0: (E)-octaprenyl-diphosphate:isopentenyl-diphosphate octaprenyltranstransferase | Isopentenyldiphosphate + Farnesylfarnesylgeraniol -> PPi + H+ + Solanesyl diphosphate | cytosol | 2.5.1.-, 2.5.1.84, 2.5.1.85 | PLE7327_RS03950 | -
rxn12637_c0: aminopeptidase | H2O + gly-asp-L <-> Glycine + L-Aspartate | cytosol | 3.4.13.18 | (PLE7327_RS01660 and PLE7327_RS06155) or PLE7327_RS03490 or PLE7327_RS20795 or PLE7327_RS20795 | -
rxn12846_c0: Gly-Phe aminopeptidase | H2O + Gly-Phe <-> Glycine + L-Phenylalanine | cytosol | 3.4.11.2 | (PLE7327_RS01660 and PLE7327_RS06155) or PLE7327_RS03490 or PLE7327_RS20795 or PLE7327_RS20795 | -
rxn12641_c0: aminopeptidase | H2O + L-alanylglycine <-> Glycine + L-Alanine | cytosol | 3.4.13.18 | (PLE7327_RS01660 and PLE7327_RS06155) or PLE7327_RS03490 or PLE7327_RS20795 or PLE7327_RS20795 | -
rxn12847_c0: Gly-Try aminopeptidase | H2O + Gly-Tyr <-> Glycine + L-Tyrosine | cytosol | 3.4.11.2 | (PLE7327_RS01660 and PLE7327_RS06155) or PLE7327_RS03490 or PLE7327_RS20795 or PLE7327_RS20795 | -
rxn12646_c0: aminopeptidase | H2O + Gly-Gln <-> Glycine + L-Glutamine | cytosol | 3.4.13.18 | (PLE7327_RS01660 and PLE7327_RS06155) or PLE7327_RS03490 or PLE7327_RS20795 or PLE7327_RS20795 | -
rxn12844_c0: Gly-Cys aminopeptidase | H2O + Gly-Cys <-> Glycine + L-Cysteine | cytosol | 3.4.11.2 | (PLE7327_RS01660 and PLE7327_RS06155) or PLE7327_RS03490 or PLE7327_RS20795 or PLE7327_RS20795 | -
rxn12634_c0: methionyl aminopeptidase | H2O + gly-glu-L <-> L-Glutamate + Glycine | cytosol | - | (PLE7327_RS01660 and PLE7327_RS06155) or PLE7327_RS03490 or PLE7327_RS20795 or PLE7327_RS20795 | -
rxn01210_c0: 10-Formyltetrahydrofolate:L-glutamate ligase (ADP-forming) | ATP + L-Glutamate + 10-Formyltetrahydrofolate -> ADP + Phosphate + H+ + 10-Formyl-THF-L-glutamate | cytosol | 6.3.2.12, 6.3.2.17 | PLE7327_RS14235 | -
rxn12640_c0: methionyl aminopeptidase | H2O + ala-L-glu-L <-> L-Glutamate + L-Alanine | cytosol | - | (PLE7327_RS01660 and PLE7327_RS06155) or PLE7327_RS03490 or PLE7327_RS20795 or PLE7327_RS20795 | -
rxn02339_c0: 4-Hydroxy-L-glutamate:2-oxoglutarate aminotransferase | 2-Oxoglutarate + 4-Hydroxy-L-glutamate <-> L-Glutamate + 4-Hydroxy-2-oxoglutarate | cytosol | 2.6.1.23 | PLE7327_RS02470 and PLE7327_RS18505 and PLE7327_RS02005 | -
rxn02792_c0: gamma-glutamyltranspeptidase family protein | L-Glutamate + H+ + L-3-Cyanoalanine -> H2O + CO2 + gamma-Glutamyl-3-aminopropiononitrile | cytosol | 2.3.2.2 | PLE7327_RS09450 and PLE7327_RS12225 | -
rxn11544_c0: Hydrogenobyrinate  <=> Hydrogenobyrinate a,c diamide | H2O + 2 ATP + 2 L-Glutamine + Hydrogenobyrinate <-> 2 ADP + PPi + 2 L-Glutamate + H+ + Hydrogenobyrinate diamide | cytosol | - | PLE7327_RS22220 | -
rxn12644_c0: methionyl aminopeptidase | H2O + ala-L-Thr-L <-> L-Alanine + L-Threonine | cytosol | - | (PLE7327_RS01660 and PLE7327_RS06155) or PLE7327_RS03490 or PLE7327_RS20795 or PLE7327_RS20795 | -
rxn12639_c0: aminopeptidase | H2O + Ala-Gln <-> L-Alanine + L-Glutamine | cytosol | 3.4.13.18 | (PLE7327_RS01660 and PLE7327_RS06155) or PLE7327_RS03490 or PLE7327_RS20795 or PLE7327_RS20795 | -
rxn12633_c0: aminopeptidase | H2O + ala-L-asp-L <-> L-Alanine + L-Aspartate | cytosol | 3.4.13.18 | (PLE7327_RS01660 and PLE7327_RS06155) or PLE7327_RS03490 or PLE7327_RS20795 or PLE7327_RS20795 | -
rxn12642_c0: aminopeptidase | H2O + Ala-His <-> L-Alanine + L-Histidine | cytosol | 3.4.13.18 | (PLE7327_RS01660 and PLE7327_RS06155) or PLE7327_RS03490 or PLE7327_RS20795 or PLE7327_RS20795 | -
rxn12636_c0: methionyl aminopeptidase | H2O + H+ + met-L-ala-L <-> L-Alanine + L-Methionine | cytosol | - | (PLE7327_RS01660 and PLE7327_RS06155) or PLE7327_RS03490 or PLE7327_RS20795 or PLE7327_RS20795 | -
rxn12635_c0: aminopeptidase | H2O + Gly-Met <-> Glycine + L-Methionine | cytosol | 3.4.13.18 | (PLE7327_RS01660 and PLE7327_RS06155) or PLE7327_RS03490 or PLE7327_RS20795 or PLE7327_RS20795 | -
rxn12845_c0: Gly-Leu aminopeptidase | H2O + Gly-Leu <-> Glycine + L-Leucine | cytosol | 3.4.11.2 | (PLE7327_RS01660 and PLE7327_RS06155) or PLE7327_RS03490 or PLE7327_RS20795 or PLE7327_RS20795 | -
rxn12645_c0: methionyl aminopeptidase | H2O + gly-asn-L <-> Glycine + L-Asparagine | cytosol | - | (PLE7327_RS01660 and PLE7327_RS06155) or PLE7327_RS03490 or PLE7327_RS20795 or PLE7327_RS20795 | -
rxn10287_c0: anteisopentadecanoyl-UDP-glucosyltransferase (monoglucosyl) | UDP-glucose + 1,2-Dianteisopentadecanoyl-sn-glycerol <-> UDP + Monoglucosyl-1,2 dianteisopentadecanoylglycerol | cytosol | - | PLE7327_RS01205 and PLE7327_RS01220 | -
rxn10278_c0: anteisopentadecanoyl-UDP-glucosyltransferase (diglucosyl) | UDP-glucose + Monoglucosyl-1,2 dianteisopentadecanoylglycerol <-> UDP + Diglucosyl-1,2 dianteisopentadecanoylglycerol | cytosol | - | PLE7327_RS01205 and PLE7327_RS01220 | -
rxn11944_c0: Methyltransferase | S-Adenosyl-homocysteine + H+ + 5-Methyltetrahydropteroyltri-L-glutamate <-> S-Adenosyl-L-methionine + Tetrahydropteroyltri-L-glutamate | cytosol | 2.1.1.- | PLE7327_RS06240 | -
rxn10284_c0: anteisoheptadecanoyl-UDP-glucosyltransferase (monoglucosyl) | UDP-glucose + 1,2-Dianteisoheptadecanoyl-sn-glycerol <-> UDP + Monoglucosyl-1,2 dianteisoheptadecanoylglycerol | cytosol | - | PLE7327_RS01205 and PLE7327_RS01220 | -
rxn10275_c0: anteisoheptadecanoyl-UDP-glucosyltransferase (diglucosyl) | UDP-glucose + Monoglucosyl-1,2 dianteisoheptadecanoylglycerol <-> UDP + Diglucosyl-1,2 dianteisoheptadecanoylglycerol | cytosol | - | PLE7327_RS01205 and PLE7327_RS01220 | -
rxn10060_c0: NAD kinase (dTTP) | NAD + TTP <-> NADP + H+ + dTDP | cytosol | 2.7.1.23 | PLE7327_RS14625 and PLE7327_RS21650 | -
rxn10307_c0: palmitoyl-lipoteichoic acid synthesis (n=24), linked, N-acetylglucosamine substituted | 24 UDP-N-acetylglucosamine + Palmitoyllipoteichoic acid (n=24), linked, unsubstituted <-> 24 UDP + Palmitoyllipoteichoic acid (n=24), linked, N-acetyl-D-glucosamine | cytosol | 2.7.8.- | PLE7327_RS12540 | -
rxn12638_c0: methionyl aminopeptidase | H2O + gly-pro-L -> Glycine + L-Proline | cytosol | - | (PLE7327_RS01660 and PLE7327_RS06155) or PLE7327_RS03490 or PLE7327_RS20795 or PLE7327_RS20795 | -
rxn02268_c0: (S)-2-methylbutanoyl-CoA:oxygen 2,3-oxidoreductase | O2 + 2 2-Methylbutyryl-CoA -> 2 H2O + 2 Tiglyl-CoA | cytosol | 1.3.99.2 | PLE7327_RS14985 and PLE7327_RS08420 | -
rxn05248_c0: FACOAL150(anteiso) | ATP + CoA + fa4 -> PPi + AMP + fa4coa | cytosol | 6.2.1.3 | PLE7327_RS15000 and PLE7327_RS08415 and PLE7327_RS06855 and PLE7327_RS01260 and PLE7327_RS15880 and PLE7327_RS18715 and PLE7327_RS01390 and PLE7327_RS19845 | -
rxn10314_c0: anteisopentadecanoyl-lipoteichoic acid synthesis (n=24), linked, N-acetylglucosamine substituted | 24 UDP-N-acetylglucosamine + Anteisopentadecanoyllipoteichoic acid (n=24), linked, unsubstituted <-> 24 UDP + Anteisopentadecanoyllipoteichoic acid (n=24), linked, N-acetyl-D-glucosamine | cytosol | 2.7.8.- | PLE7327_RS12540 | -
rxn05229_c0: NCAIR synthetase and NCAIR mutase | ATP + H2CO3 + AIR -> ADP + Phosphate + H+ + 5'-Phosphoribosyl-4-carboxy-5-aminoimidazole | cytosol | - | PLE7327_RS08620 and PLE7327_RS03270 | -
rxn05450_c0: 14-methyl-trans-pentadec-2-enoyl-ACP:NAD+ oxidoreductase (A-specific) | NADH + H+ + 14-methyl-trans-pentadec-2-enoyl-ACP -> NAD + 14-methyl-pentadecanoyl-ACP | cytosol | 1.3.1.0 | PLE7327_RS11440 | -
rxn09997_c0: 4-amino-5-hydroxymethyl-2-methylpyrimidine synthetase | H2O + AIR <-> 0.5 O2 + Phosphate + H+ + Glycolaldehyde + Toxopyrimidine | cytosol | - | PLE7327_RS15900 | -
rxn01072_c0: Ethanolamine:oxygen oxidoreductase (deaminating) | NH3 + H2O2 + Glycolaldehyde -> H2O + O2 + Aminoethanol | cytosol | 1.4.3.8 | - | -
rxn06673_c0: Acetyl-CoA:carbon-dioxide ligase (ADP-forming) | Acetyl-CoA + Carboxybiotin-carboxyl-carrier protein -> Malonyl-CoA + Holo-[carboxylase] | cytosol | 6.4.1.2 | PLE7327_RS18940 and PLE7327_RS02485 | -
rxn05448_c0: 10-methyl-trans-undec-2-enoyl-ACP:NAD+ oxidoreductase (A-specific) | NADH + H+ + 10-methyl-trans-undec-2-enoyl-ACP -> NAD + 10-methyl-undecanoyl-ACP | cytosol | 1.3.1.0 | PLE7327_RS11440 | -
rxn05425_c0: 10-methyl-undecanoyl-ACP:malonyl-[acyl-carrier-protein] C-acyltransferase (decarboxylating) | Malonyl-acyl-carrierprotein- + 10-methyl-undecanoyl-ACP -> CO2 + ACP + 12-methyl-3-oxo-tridecanoyl-ACP | cytosol | 2.3.1.0 | PLE7327_RS02075 and PLE7327_RS05760 and PLE7327_RS08570 and PLE7327_RS14265 | -
rxn05426_c0: 12-methyl-3-oxo-tridecanoyl-ACP:NADP+ oxidoreductase | NADPH + H+ + 12-methyl-3-oxo-tridecanoyl-ACP <-> NADP + 12-methyl-3-hydroxy-tridecanoyl-ACP | cytosol | 1.1.1.0 | PLE7327_RS05055 and PLE7327_RS04045 and PLE7327_RS03980 and PLE7327_RS22360 and PLE7327_RS09455 and PLE7327_RS05535 and PLE7327_RS19295 | -
rxn05446_c0: 6-methyl-trans-hept-2-enoyl-ACP:NAD+ oxidoreductase (A-specific) | NADH + H+ + 6-methyl-trans-hept-2-enoyl-ACP -> NAD + 6-methyl-heptanoyl-ACP | cytosol | 1.3.1.0 | PLE7327_RS11440 | -
rxn05417_c0: 6-methyl-heptanoyl-ACP:malonyl-[acyl-carrier-protein] C-acyltransferase (decarboxylating) | Malonyl-acyl-carrierprotein- + 6-methyl-heptanoyl-ACP -> CO2 + ACP + 8-methyl-3-oxo-nonanoyl-ACP | cytosol | 2.3.1.0 | PLE7327_RS05760 and PLE7327_RS14265 and PLE7327_RS08570 and PLE7327_RS02075 | -
rxn05418_c0: 8-methyl-3-oxo-nonanoyl-ACP:NADP+ oxidoreductase | NADPH + H+ + 8-methyl-3-oxo-nonanoyl-ACP <-> NADP + 8-methyl-3-hydroxy-nonanoyl-ACP | cytosol | 1.1.1.0 | PLE7327_RS05055 and PLE7327_RS04045 and PLE7327_RS03980 and PLE7327_RS22360 and PLE7327_RS09455 and PLE7327_RS05535 and PLE7327_RS19295 | -
rxn09562_c0: guanylate kinase (GMP:dATP) | H+ + dATP + GMP <-> GDP + dADP | cytosol | - | PLE7327_RS13165 and PLE7327_RS05715 | -
rxn13784_c0: RNA transcription | -> RNA transcription | cytosol | - | PLE7327_RS16330 and PLE7327_RS06020 and PLE7327_RS19260 and PLE7327_RS15105 and PLE7327_RS20260 and PLE7327_RS10400 and PLE7327_RS16855 and PLE7327_RS01405 | -
rxn10285_c0: isotetradecanoyl-UDP-glucosyltransferase (monoglucosyl) | UDP-glucose + 1,2-Diisotetradecanoyl-sn-glycerol <-> UDP + Monoglucosyl-1,2 diisotetradecanoylglycerol | cytosol | - | PLE7327_RS01205 and PLE7327_RS01220 | -
rxn10276_c0: isotetradecanoyl-UDP-glucosyltransferase (diglucosyl) | UDP-glucose + Monoglucosyl-1,2 diisotetradecanoylglycerol <-> UDP + Diglucosyl-1,2 diisotetradecanoylglycerol | cytosol | - | PLE7327_RS01205 and PLE7327_RS01220 | -
rxn00058_c0: Ferrocytochrome-c:oxygen oxidoreductase | O2 + 4 H+ + 4 Cytochrome c2+ <-> 2 H2O + 4 Cytochrome c3+ | cytosol | 1.7.2.1, 1.9.3.1 | (PLE7327_RS07605 and PLE7327_RS06275) or (PLE7327_RS07610 and PLE7327_RS06270) or (PLE7327_RS06265 and PLE7327_RS07615) | -
rxn05735_c0: aldehyde dehydrogenase (aminoacetaldehyde, NAD) | H2O + NAD + Aminoacetaldehyde -> NADH + Glycine + 2 H+ | cytosol | - | PLE7327_RS00780 | -
rxn12643_c0: aminopeptidase | H2O + Ala-Leu -> L-Alanine + L-Leucine | cytosol | 3.4.13.18 | (PLE7327_RS01660 and PLE7327_RS06155) or PLE7327_RS03490 or PLE7327_RS20795 or PLE7327_RS20795 | -
rxn05251_c0: FACOAL170(anteiso) | ATP + CoA + fa12 -> PPi + AMP + fa12coa | cytosol | 6.2.1.3 | PLE7327_RS15000 and PLE7327_RS08415 and PLE7327_RS06855 and PLE7327_RS01260 and PLE7327_RS15880 and PLE7327_RS18715 and PLE7327_RS01390 and PLE7327_RS19845 | -
rxn12224_c0: 2-octaprenyl-6-methoxyphenol hydroxylase | O2 + 2-Octaprenyl-6-methoxyphenol -> H2O + 2-Octaprenyl-6-methoxy-1,4-benzoquinone | cytosol | - | PLE7327_RS09185 | -
rxn13782_c0: Protein biosynthesis | -> Protein biosynthesis | cytosol | - | PLE7327_RS03600 and PLE7327_RS23590 and PLE7327_RS16785 and PLE7327_RS16765 and PLE7327_RS16800 and PLE7327_RS16880 and PLE7327_RS00910 and PLE7327_RS16870 and PLE7327_RS03575 and PLE7327_RS11310 and PLE7327_RS05240 and PLE7327_RS16805 and PLE7327_RS23790 and PLE7327_RS12735 and PLE7327_RS13815 and PLE7327_RS07245 and PLE7327_RS09380 and PLE7327_RS16755 and PLE7327_RS10115 and PLE7327_RS15860 and PLE7327_RS03690 and PLE7327_RS23165 and PLE7327_RS03350 and PLE7327_RS03060 and PLE7327_RS13510 and PLE7327_RS07435 and PLE7327_RS16320 and PLE7327_RS00905 and PLE7327_RS19085 and PLE7327_RS18565 and PLE7327_RS08140 and PLE7327_RS07915 and PLE7327_RS00760 and PLE7327_RS16760 and PLE7327_RS16750 and PLE7327_RS19250 and PLE7327_RS16845 and PLE7327_RS16745 and PLE7327_RS16825 and PLE7327_RS16810 and PLE7327_RS04845 and PLE7327_RS16815 and PLE7327_RS05230 and PLE7327_RS05205 and PLE7327_RS16780 and PLE7327_RS03855 and PLE7327_RS16860 and PLE7327_RS05470 and PLE7327_RS04605 and PLE7327_RS20685 and PLE7327_RS09165 and PLE7327_RS08685 and PLE7327_RS07515 and PLE7327_RS21200 and PLE7327_RS14305 and PLE7327_RS16790 and PLE7327_RS16875 and PLE7327_RS10855 and PLE7327_RS12730 and PLE7327_RS00150 and PLE7327_RS05235 and PLE7327_RS12750 and PLE7327_RS21345 and PLE7327_RS16125 and PLE7327_RS18535 and PLE7327_RS04855 and PLE7327_RS07205 and PLE7327_RS14905 and PLE7327_RS09670 and PLE7327_RS16795 and PLE7327_RS16820 and PLE7327_RS16775 and PLE7327_RS20435 and PLE7327_RS16770 and PLE7327_RS16850 and PLE7327_RS20035 and PLE7327_RS16740 and PLE7327_RS07510 | -
rxn10282_c0: stearoyl-UDP-glucosyltransferase (monoglucosyl) | UDP-glucose + 1,2-Diacyl-sn-glycerol dioctadecanoyl <-> UDP + Monoglucosyl-1,2 distearoylglycerol | cytosol | - | PLE7327_RS01205 and PLE7327_RS01220 | -
rxn10273_c0: stearoyl-UDP-glucosyltransferase (diglucosyl) | UDP-glucose + Monoglucosyl-1,2 distearoylglycerol <-> UDP + Diglucosyl-1,2 distearoylglycerol | cytosol | - | PLE7327_RS01205 and PLE7327_RS01220 | -
rxn00137_c0: Adenosine 3',5'-bisphosphate 3'-phosphohydrolase | H2O + Adenosine 3-5-bisphosphate -> Phosphate + AMP | cytosol | 3.1.3.7 | PLE7327_RS12440 | -
rxn00547_c0: ATP:D-fructose 6-phosphotransferase | ATP + D-Fructose <-> ADP + H+ + D-fructose-6-phosphate | cytosol | 2.7.1.1, 2.7.1.4 | PLE7327_RS00100 | -
rxn00559_c0: D-mannose-6-phosphate aldose-ketose-isomerase | D-mannose-6-phosphate <-> D-fructose-6-phosphate | cytosol | 5.3.1.8 | PLE7327_RS21880 and PLE7327_RS12720 and PLE7327_RS03435 | -
rxn00558_c0: D-glucose-6-phosphate aldose-ketose-isomerase | D-glucose-6-phosphate <-> D-fructose-6-phosphate | cytosol | 5.3.1.9 | PLE7327_RS07065 | -
rxn10283_c0: isoheptadecanoyl-UDP-glucosyltransferase (monoglucosyl) | UDP-glucose + 1,2-Diisoheptadecanoyl-sn-glycerol <-> UDP + Monoglucosyl-1,2 diisoheptadecanoylglycerol | cytosol | - | PLE7327_RS01205 and PLE7327_RS01220 | -
rxn10274_c0: isoheptadecanoyl-UDP-glucosyltransferase (diglucosyl) | UDP-glucose + Monoglucosyl-1,2 diisoheptadecanoylglycerol <-> UDP + Diglucosyl-1,2 diisoheptadecanoylglycerol | cytosol | - | PLE7327_RS01205 and PLE7327_RS01220 | -
rxn02187_c0: 2-Acetolactate methylmutase | ALCTT <-> 2-Oxo-3-hydroxyisovalerate | cytosol | 5.4.99.3 | PLE7327_RS21385 | -
rxn05460_c0: 3-Oxooctodecanoyl-ACP:malonyl-[acyl-carrier-protein] C-acyltransferase (decarboxylating) | hexadecanoyl-acp + Malonyl-acyl-carrierprotein- -> CO2 + ACP + 3-Oxooctodecanoyl-ACP | cytosol | 2.3.1.0 | PLE7327_RS14265 and PLE7327_RS05760 and PLE7327_RS08570 and PLE7327_RS02075 | -
rxn05461_c0: 3-Hydroxyoctodecanoyl-ACP:NADP+ oxidoreductase | NADPH + H+ + 3-Oxooctodecanoyl-ACP <-> NADP + 3-Hydroxyoctodecanoyl-ACP | cytosol | 1.1.1.0 | PLE7327_RS05055 and PLE7327_RS04045 and PLE7327_RS03980 and PLE7327_RS22360 and PLE7327_RS09455 and PLE7327_RS05535 and PLE7327_RS19295 | -
rxn10313_c0: isopentadecanoyl-lipoteichoic acid synthesis (n=24), linked, N-acetylglucosamine substituted | 24 UDP-N-acetylglucosamine + Isopentadecanoyllipoteichoic acid (n=24), linked, unsubstituted <-> 24 UDP + Isopentadecanoyllipoteichoic acid (n=24), linked, N-acetyl-D-glucosamine | cytosol | 2.7.8.- | PLE7327_RS12540 | -
rxn04132_c0: rxn04132 | H2O + 5-Hydroxyisourate -> CO2 + H+ + (R)-Allantoin | cytosol | - | - | -
rxn10310_c0: isoheptadecanoyl-lipoteichoic acid synthesis (n=24), linked, N-acetylglucosamine substituted | 24 UDP-N-acetylglucosamine + Isoheptadecanoyllipoteichoic acid (n=24), linked, unsubstituted <-> 24 UDP + Isoheptadecanoyllipoteichoic acid (n=24), linked, N-acetyl-D-glucosamine | cytosol | 2.7.8.- | PLE7327_RS12540 | -
rxn05247_c0: FACOAL140(ISO) | ATP + CoA + fa1 -> PPi + AMP + fa1coa | cytosol | 6.2.1.3 | PLE7327_RS08415 and PLE7327_RS06855 and PLE7327_RS01260 and PLE7327_RS15880 and PLE7327_RS15000 and PLE7327_RS01390 and PLE7327_RS18715 and PLE7327_RS19845 | -
rxn11932_c0: Nitrous-oxide:(acceptor) oxidoreductase (NO-forming) | Quinol + 2 NO <-> H2O + Chinone + Nitrous oxide | cytosol | 1.7.99.7 | PLE7327_RS09395 | -
rxn05445_c0: 4-methyl-trans-pent-2-enoyl-ACP:NAD+ oxidoreductase (A-specific) | NADH + H+ + 4-methyl-trans-pent-2-enoyl-ACP -> NAD + 4-methyl-pentanoyl-ACP | cytosol | 1.3.1.0 | PLE7327_RS11440 | -
rxn05413_c0: 4-methyl-pentanoyl-ACP:malonyl-[acyl-carrier-protein] C-acyltransferase (decarboxylating) | Malonyl-acyl-carrierprotein- + 4-methyl-pentanoyl-ACP -> CO2 + ACP + 6-methyl-3-oxo-heptanoyl-ACP | cytosol | 2.3.1.0 | PLE7327_RS05760 and PLE7327_RS14265 and PLE7327_RS08570 and PLE7327_RS02075 | -
rxn05414_c0: 6-methyl-3-oxo-heptanoyl-ACP:NADP+ oxidoreductase | NADPH + H+ + 6-methyl-3-oxo-heptanoyl-ACP <-> NADP + 6-methyl-3-hydroxy-heptanoyl-ACP | cytosol | 1.1.1.0 | PLE7327_RS05055 and PLE7327_RS04045 and PLE7327_RS03980 and PLE7327_RS22360 and PLE7327_RS09455 and PLE7327_RS05535 and PLE7327_RS19295 | -
rxn05449_c0: 12-methyl-trans-tridec-2-enoyl-ACP:NAD+ oxidoreductase (A-specific) | NADH + H+ + 12-methyl-trans-tridec-2-enoyl-ACP -> NAD + 12-methyl-tridecanoyl-ACP | cytosol | 1.3.1.0 | PLE7327_RS11440 | -
rxn05429_c0: 12-methyl-tridecanoyl-ACP:malonyl-[acyl-carrier-protein] C-acyltransferase (decarboxylating) | Malonyl-acyl-carrierprotein- + 12-methyl-tridecanoyl-ACP -> CO2 + ACP + 14-methyl-3-oxo-pentadecanoyl-ACP | cytosol | 2.3.1.0 | PLE7327_RS14265 and PLE7327_RS05760 and PLE7327_RS08570 and PLE7327_RS02075 | -
rxn05430_c0: 14-methyl-3-oxo-pentadecanoyl-ACP:NADP+ oxidoreductase | NADPH + H+ + 14-methyl-3-oxo-pentadecanoyl-ACP <-> NADP + 14-methyl-3-hydroxy-pentadecanoyl-ACP | cytosol | 1.1.1.0 | PLE7327_RS05055 and PLE7327_RS04045 and PLE7327_RS03980 and PLE7327_RS22360 and PLE7327_RS09455 and PLE7327_RS05535 and PLE7327_RS19295 | -
rxn00743_c0: Glycerone phosphate phosphohydrolase (alkaline optimum) | H2O + Glycerone-phosphate -> Phosphate + Glycerone | cytosol | 3.1.3.1, 3.1.3.2 | PLE7327_RS20755 and PLE7327_RS15355 and PLE7327_RS18735 and PLE7327_RS22960 and PLE7327_RS22625 and PLE7327_RS02765 | -
rxn10202_c0: glycerol-3-phosphate: acyl-coa acyltransferase (16:0) | H+ + Glycerol-3-phosphate + Palmitoyl-CoA -> CoA + 1-hexadecanoyl-sn-glycerol 3-phosphate | cytosol | 2.3.1.15 | PLE7327_RS04220 and PLE7327_RS02070 | -
rxn10211_c0: palmitoyl-1-acylglycerol-3-phosphate O-acyltransferase | Palmitoyl-CoA + 1-hexadecanoyl-sn-glycerol 3-phosphate -> CoA + 1,2-dihexadecanoyl-sn-glycerol 3-phosphate | cytosol | 2.3.1.51 | PLE7327_RS06040 and PLE7327_RS18510 | -
rxn03236_c0: 4a-hydroxytetrahydrobiopterin hydro-lyase | 4a-Hydroxytetrahydrobiopterin <-> H2O + Dihydrobiopterin | cytosol | 4.2.1.96 | PLE7327_RS13020 and PLE7327_RS20770 and PLE7327_RS06890 and PLE7327_RS12060 | -
rxn05252_c0: FACOAL170(ISO) | ATP + CoA + fa11 -> PPi + AMP + fa11coa | cytosol | 6.2.1.3 | PLE7327_RS08415 and PLE7327_RS01260 and PLE7327_RS06855 and PLE7327_RS15880 and PLE7327_RS15000 and PLE7327_RS01390 and PLE7327_RS18715 and PLE7327_RS19845 | -
rxn10288_c0: isohexadecanoyl-UDP-glucosyltransferase (monoglucosyl) | UDP-glucose + 1,2-Diisohexadecanoyl-sn-glycerol <-> UDP + Monoglucosyl-1,2 diisohexadecanoylglycerol | cytosol | - | PLE7327_RS01205 and PLE7327_RS01220 | -
rxn10279_c0: isohexadecanoyl-UDP-glucosyltransferase (diglucosyl) | UDP-glucose + Monoglucosyl-1,2 diisohexadecanoylglycerol <-> UDP + Diglucosyl-1,2 diisohexadecanoylglycerol | cytosol | - | PLE7327_RS01205 and PLE7327_RS01220 | -
rxn10280_c0: palmitoyl-UDP-glucosyltransferase (monoglucosyl) | UDP-glucose + 1,2-Diacyl-sn-glycerol dihexadecanoyl <-> UDP + Monoglucosyl-1,2 dipalmitoylglycerol | cytosol | - | PLE7327_RS01205 and PLE7327_RS01220 | -
rxn10271_c0: palmitoyl-UDP-glucosyltransferase (diglucosyl) | UDP-glucose + Monoglucosyl-1,2 dipalmitoylglycerol <-> UDP + Diglucosyl-1,2 dipalmitoylglycerol | cytosol | - | PLE7327_RS01205 and PLE7327_RS01220 | -
rxn10309_c0: stearoyl-lipoteichoic acid synthesis (n=24), linked, N-acetylglucosamine substituted | 24 UDP-N-acetylglucosamine + Stearoyllipoteichoic acid (n=24), linked, unsubstituted <-> 24 UDP + Stearoyllipoteichoic acid (n=24), linked, N-acetyl-D-glucosamine | cytosol | 2.7.8.- | PLE7327_RS12540 | -
rxn05249_c0: FACOAL150(ISO) | ATP + CoA + fa3 -> PPi + AMP + fa3coa | cytosol | 6.2.1.3 | PLE7327_RS08415 and PLE7327_RS06855 and PLE7327_RS15880 and PLE7327_RS19845 and PLE7327_RS15000 and PLE7327_RS01390 and PLE7327_RS18715 and PLE7327_RS01260 | -
rxn01241_c0: Dihydrolipoamide:NAD+ oxidoreductase | NAD + Dihydrolipoamide <-> NADH + H+ + Lipoamide | cytosol | 1.8.1.4 | PLE7327_RS05990 or PLE7327_RS05990 | -
rxn10315_c0: isohexadecanoyl-lipoteichoic acid synthesis (n=24), linked, N-acetylglucosamine substituted | 24 UDP-N-acetylglucosamine + Isohexadecanoyllipoteichoic acid (n=24), linked, unsubstituted <-> 24 UDP + Isohexadecanoyllipoteichoic acid (n=24), linked, N-acetyl-D-glucosamine | cytosol | 2.7.8.- | PLE7327_RS12540 | -
rxn05447_c0: 8-methyl-trans-non-2-enoyl-ACP:NAD+ oxidoreductase (A-specific) | NADH + H+ + 8-methyl-trans-non-2-enoyl-ACP -> NAD + 8-methyl-nonanoyl-ACP | cytosol | 1.3.1.0 | PLE7327_RS11440 | -
rxn05421_c0: 8-methyl-nonanoyl-ACP:malonyl-[acyl-carrier-protein] C-acyltransferase (decarboxylating) | Malonyl-acyl-carrierprotein- + 8-methyl-nonanoyl-ACP -> CO2 + ACP + 10-methyl-3-oxo-undecanoyl-ACP | cytosol | 2.3.1.0 | PLE7327_RS05760 and PLE7327_RS14265 and PLE7327_RS08570 and PLE7327_RS02075 | -
rxn05422_c0: 10-methyl-3-oxo-undecanoyl-ACP:NADP+ oxidoreductase | NADPH + H+ + 10-methyl-3-oxo-undecanoyl-ACP <-> NADP + 10-methyl-3-hydroxy-undecanoyl-ACP | cytosol | 1.1.1.0 | PLE7327_RS05055 and PLE7327_RS04045 and PLE7327_RS03980 and PLE7327_RS22360 and PLE7327_RS09455 and PLE7327_RS05535 and PLE7327_RS19295 | -
rxn05740_c0: 1,4-alpha-glucan-branching enzyme | Phosphate + Glycogen <-> Glucose-1-phosphate + glycogen(n-1) | cytosol | - | PLE7327_RS21325 and PLE7327_RS07070 | -
rxn04133_c0: rxn04133 | H2O + 5-Hydroxyisourate -> CO2 + H+ + Allantoin | cytosol | - | - | -
rxn10286_c0: isopentadecanoyl-UDP-glucosyltransferase (monoglucosyl) | UDP-glucose + 1,2-Diisopentadecanoyl-sn-glycerol <-> UDP + Monoglucosyl-1,2 diisopentadecanoylglycerol | cytosol | - | PLE7327_RS01205 and PLE7327_RS01220 | -
rxn10277_c0: isopentadecanoyl-UDP-glucosyltransferase (diglucosyl) | UDP-glucose + Monoglucosyl-1,2 diisopentadecanoylglycerol <-> UDP + Diglucosyl-1,2 diisopentadecanoylglycerol | cytosol | - | PLE7327_RS01205 and PLE7327_RS01220 | -
rxn00231_c0: Acetamide amidohydrolase | H2O + Acetamide -> NH3 + Acetate | cytosol | 3.5.1.4 | PLE7327_RS21640 | -
rxn10281_c0: myristoyl-UDP-glucosyltransferase (monoglucosyl) | UDP-glucose + 1,2-Diacyl-sn-glycerol ditetradecanoyl <-> UDP + Monoglucosyl-1,2 dimyristoylglycerol | cytosol | - | PLE7327_RS01205 and PLE7327_RS01220 | -
rxn10272_c0: myristoyl-UDP-glucosyltransferase (diglucosyl) | UDP-glucose + Monoglucosyl-1,2 dimyristoylglycerol <-> UDP + Diglucosyl-1,2 dimyristoylglycerol | cytosol | - | PLE7327_RS01205 and PLE7327_RS01220 | -
rxn10308_c0: myristoyl-lipoteichoic acid synthesis (n=24), linked, N-acetylglucosamine substituted | 24 UDP-N-acetylglucosamine + Myristoyllipoteichoic acid (n=24), linked, unsubstituted <-> 24 UDP + Myristoyllipoteichoic acid (n=24), linked, N-acetyl-D-glucosamine | cytosol | 2.7.8.- | PLE7327_RS12540 | -
rxn05464_c0: trans-Octodec-2-enoyl-ACP:NAD+ oxidoreductase (A-specific) | NADH + H+ + trans-Octodec-2-enoyl-ACP -> NAD + Octodecanoyl-ACP | cytosol | 1.3.1.0 | PLE7327_RS11440 | -
rxn01923_c0: 2-Methylpropanoyl-CoA:oxygen 2,3-oxidoreductase | O2 + 2 Isobutyryl-CoA -> 2 H2O + 2 Methacrylyl-CoA | cytosol | 1.3.99.2 | PLE7327_RS14985 and PLE7327_RS08420 | -
rxn10312_c0: isotetradecanoyl-lipoteichoic acid synthesis (n=24), linked, N-acetylglucosamine substituted | 24 UDP-N-acetylglucosamine + Isotetradecanoyllipoteichoic acid (n=24), linked, unsubstituted <-> 24 UDP + Isotetradecanoyllipoteichoic acid (n=24), linked, N-acetyl-D-glucosamine | cytosol | 2.7.8.- | PLE7327_RS12540 | -
rxn12225_c0: 2-octaprenylphenol hydroxylase | O2 + 2 2-Octaprenylphenol -> 2 2-Octaprenyl-6-hydroxyphenol | cytosol | - | - | -
rxn10336_c0: stearoyl-cardiolipin synthase | 2 Phosphatidylglycerol dioctadecanoyl -> Glycerol + Stearoylcardiolipin (B. subtilis) | cytosol | - | - | -
rxn05938_c0: pyruvate ferredoxin oxidoreductase | CO2 + Acetyl-CoA + H+ + Reducedferredoxin <-> CoA + Pyruvate + Oxidizedferredoxin | cytosol | 1.2.7.1 | PLE7327_RS09605 | -
rxn02185_c0: 2-Acetolactate pyruvate-lyase (carboxylating) | TPP + ALCTT <-> Pyruvate + 2-Hydroxyethyl-ThPP | cytosol | 2.2.1.6 | PLE7327_RS10735 and PLE7327_RS19790 | -
rxn03194_c0: (S)-2-Aceto-2-hydroxybutanoate pyruvate-lyase (carboxylating) | 2-Oxobutyrate + 2-Hydroxyethyl-ThPP <-> TPP + 2-Aceto-2-hydroxybutanoate | cytosol | 2.2.1.6 | PLE7327_RS10735 and PLE7327_RS19790 | -
rxn05902_c0: sulphite reductase | 3 H2O + H2S + 3 Oxidizedferredoxin <-> 6 H+ + Sulfite + 3 Reducedferredoxin | cytosol | 1.8.7.1 | PLE7327_RS15565 | -
rxn07438_c0: peptide-methionine:thioredoxin-disulfide S-oxidoreductase | H2O + trdox + Peptide-L-methionine <-> trdrd + Peptide-L-methionine (R)-S-oxide | cytosol | 1.8.4.12 | PLE7327_RS12315 | -
rxn09296_c0: hydrogen peroxide reductase (thioredoxin) | H2O2 + trdrd -> 2 H2O + trdox | cytosol | 1.11.1.- | PLE7327_RS05870 and PLE7327_RS02475 and PLE7327_RS00765 | -